# Predicted complex B9D1-B9D2-CC2D2A-CNNM1 and others
Organism: Homo sapiens
Complex Portal accession: CPX-15258

Components:
GLRB (Glycine receptor subunit beta, UniProt P48167)
TMEM17 (Transmembrane protein 17, UniProt Q86X19)
TMEM219 (Insulin-like growth factor-binding protein 3 receptor, UniProt Q86XT9)
TCTN2 (Tectonic-2, UniProt Q96GX1)
B9D2 (B9 domain-containing protein 2, UniProt Q9BPU9)
TMEM231 (Transmembrane protein 231, UniProt Q9H6L2)
CNNM1 (Metal transporter CNNM1, UniProt Q9NRU3)
MKS1 (Tectonic-like complex member MKS1, UniProt Q9NXB0)
CC2D2A (Coiled-coil and C2 domain-containing protein 2A, UniProt Q9P2K1)
POMT2 (Protein O-mannosyl-transferase 2, UniProt Q9UKY4)
B9D1 (B9 domain-containing protein 1, UniProt Q9UPM9)

hu.MAP: huMAP3_14119.1
Evidence: machine learning method evidence used in automatic assertion (ECO:0008004)